Protein modification > phosphorylation > AGC protein kinase superfamily
Asparagus officinalis, MapMan bin assignment (PLAZA 5.0)

Identifier: 18.4.6
Parent bin: Protein modification > phosphorylation
Child terms with annotated genes: Protein modification > phosphorylation > AGC protein kinase superfamily > protein kinase (MAST) (4); Protein modification > phosphorylation > AGC protein kinase superfamily > protein kinase (PDK) (1); Protein modification > phosphorylation > AGC protein kinase superfamily > protein kinase (AGC-VI/PKA) (1); Protein modification > phosphorylation > AGC protein kinase superfamily > protein kinase (AGC-VII/NDR) (6); Protein modification > phosphorylation > AGC protein kinase superfamily > protein kinase (AGC-VIII) (11)

Protein modification > phosphorylation > AGC protein kinase superfamily > protein kinase (MAST) (4):
evm.TU.AsparagusV1_03.1551.V1.1, evm.TU.AsparagusV1_03.2398.V1.1, evm.TU.AsparagusV1_07.3585.V1.1, evm.TU.AsparagusV1_08.1150.V1.1

Protein modification > phosphorylation > AGC protein kinase superfamily > protein kinase (PDK) (1):
evm.TU.AsparagusV1_02.697.V1.1

Protein modification > phosphorylation > AGC protein kinase superfamily > protein kinase (AGC-VI/PKA) (1):
- evm.TU.AsparagusV1_07.674.V1.1

Protein modification > phosphorylation > AGC protein kinase superfamily > protein kinase (AGC-VII/NDR) (6):
- evm.TU.AsparagusV1_01.2292.V1.1
- evm.TU.AsparagusV1_03.628.V1.1
- evm.TU.AsparagusV1_03.629.V1.1
- evm.TU.AsparagusV1_06.47.V1.1
- evm.TU.AsparagusV1_10.1940.V1.1
- evm.TU.AsparagusV1_Unassigned.80.V1.1

Protein modification > phosphorylation > AGC protein kinase superfamily > protein kinase (AGC-VIII) (11):
- evm.TU.AsparagusV1_01.1680.V1.1
- evm.TU.AsparagusV1_05.2195.V1.1
- evm.TU.AsparagusV1_01.541.V1.1
- evm.TU.AsparagusV1_04.627.V1.1
- evm.TU.AsparagusV1_01.3589.V1.1
- evm.TU.AsparagusV1_10.1323.V1.1
- evm.TU.AsparagusV1_06.902.V1.1
- evm.TU.AsparagusV1_05.1579.V1.1
- evm.TU.AsparagusV1_08.296.V1.1
- evm.TU.AsparagusV1_02.850.V1.1
- evm.TU.AsparagusV1_08.3443.V1.1
